Organism: Chryseobacterium fistulae. Proteins placed by automatic annotation (unreviewed entries).

Sub-pathway: CMP-3-deoxy-D-manno-octulosonate from 3-deoxy-D-manno-octulosonate and CTP
Step 1 of 1: 3-deoxy-manno-octulosonate cytidylyltransferase (EC 2.7.7.38). Genes: kdsB (CHRY9393_02530, A0A6N4XQX6)
  3-deoxy-alpha-D-manno-oct-2-ulosonate + CTP = CMP-3-deoxy-beta-D-manno-octulosonate + diphosphate [RHEA:23448]

Pathway: CMP-3-deoxy-D-manno-octulosonate biosynthesis (nucleotide-sugar biosynthesis) in Chryseobacterium fistulae.
